Type III secretion system in Roseococcus microcysteis NIBR12

Genome GCF_014764365.1 (Alphaproteobacteria); 3 of 37 orthologous groups present.

- MltE, Lytic murein transglycosylase or regulatory protein (may contain LysM/invasin domain), includes type III secretion system proteins IagB/IpgF/YsaH (COG0741): ICW72_RS14295 (WP_223880599.1, 456 aa), ICW72_RS16995 (WP_191083792.1, 596 aa), ICW72_RS21145 (WP_191083974.1, 646 aa)
- SctQ, Flagellar biosynthesis/Type III secretion system protein FliN/YscQ/SpaO/HrcQ, SctQ family (COG1886): ICW72_RS11840 (WP_223880552.1, 117 aa)
- YopM, Type III secretion system effector YopM, contains leucine-rich repeats (COG4886): ICW72_RS09570 (WP_191085975.1, 203 aa)
Not found in this genome: FlgN (COG3418), LcrH (COG6021), LcrQ (COG6030), SctA (COG6009), SctB (COG6010), SctD (COG6011), SctE (COG5613), SctF (COG6012), SctG (COG3126), SctI (COG6013), SctJ (COG4669), SctK (COG6014), SctL (COG1317), SctN (COG1157), SctO (COG6015), SctP (COG6016), SctR (COG4790), SctS (COG4794), SctT (COG4791), SctU (COG4792), SctV (COG4789), SctW (COG6017), SycN (COG6023), TyeA (COG6024), YlqH (COG2257), YopE (COG6025), YopH (COG5599), YopP (COG6026), YopR (COG6028), YopT (COG6029), YscB (COG6020), YscE (COG6019), YscG (COG6018), YscX (COG6022)
